Dimethylallyl diphosphate biosynthesis in Desulfacinum infernum DSM 9756

Class: Isoprenoid biosynthesis. Proteins placed by automatic annotation (unreviewed entries).

Sub-pathway: dimethylallyl diphosphate from (2E)-4-hydroxy-3-methylbutenyl diphosphate
Step 1 of 1: 4-hydroxy-3-methylbut-2-enyl diphosphate reductase (EC 1.17.7.4). Genes: ispH (SAMN02745206_02461, A0A1M5DMT1)
  isopentenyl diphosphate + 2 oxidized [2Fe-2S]-[ferredoxin] + H2O = (2E)-4-hydroxy-3-methylbut-2-enyl diphosphate + 2 reduced [2Fe-2S]-[ferredoxin] + 2 H(+) [RHEA:24488]
  dimethylallyl diphosphate + 2 oxidized [2Fe-2S]-[ferredoxin] + H2O = (2E)-4-hydroxy-3-methylbut-2-enyl diphosphate + 2 reduced [2Fe-2S]-[ferredoxin] + 2 H(+) [RHEA:24825]
